Organism: Rattus norvegicus (translated from human by orthology)
Modification: phosphorylation
Evidence: text mining, prediction, high-throughput screens or automatic expansion of pathway diagrams; not curated as such by hand; the effect may be indirect

Proteins and sites reported downstream:
- Mapt: Ser513 [Sparser; PMID 26944284]; Thr516 [Sparser; PMID 26944284]

Upstream protein: Atp6v0d1